# Lipid metabolism > lipid-A biosynthesis > UDP-3-O-acyl N-acetylglucosamine deacetylase (LpxC)

Organism: Manihot esculenta
Source: MapMan bin assignment (MapMan store resource 540)

Genes assigned to this bin (1):
- LOC110600969 (probable UDP-3-O-acyl-N-acetylglucosamine deacetylase 1, mitochondrial)

Identifier: 5.6.2
Parent bin: Lipid metabolism > lipid-A biosynthesis
